Sulfur metabolism in Herbaspirillum chlorophenolicum CPW301
Subsystem of EMBL GEMs Herbaspirillum chlorophenolicum CPW301, a genome-scale metabolic model of Herbaspirillum chlorophenolicum CPW301. It holds 4 reactions and 6 genes.
The model file names no subsystems; reactions are grouped by the subsystem or pathway that their identifiers have in BiGG, VMH, KEGG or MetaCyc, so a group may be only a fragment of its pathway.

- Adenosine 5'-phosphosulfate + Reduced thioredoxin → AMP + 2 H+ + Sulfite + Oxidized thioredoxin in the cytosol. Adenosine 5'-phosphosulfate reductase; (EC 1.8.4.10), encoded by WP_050466293.1.
- 5 H+ + 3 NADPH + Sulfite → 3 H2O + Hydrogen sulfide + 3 NADP+ in the cytosol. Sulfite reductase (NADPH2) (EC 1.8.1.2), encoded by WP_050466133.1 and WP_050468729.1.
- Reduced FMN + O2 + Taurine → Aminoacetaldehyde + FMN + H+ + H2O + Sulfite in the cytosol. FMNH2 dependent monooxygenase, encoded by WP_050467167.1.
- Aminoacetaldehyde + H2O + NAD+ → Glycine + 2 H+ + NADH in the cytosol. Aminoacetaldehyde oxidation, encoded by WP_050466309.1 or WP_050468421.1.